# Various types of N-glycan biosynthesis - Plasmodium yoelii
KEGG pathway pyo00513
Organism: Plasmodium yoelii (Eukaryotes > Protists > Alveolates > Apicomplexans)
Genes are placed on KEGG's reference pathway by orthology. The organism may not use every step.
Class: Metabolism > Glycan biosynthesis and metabolism

Reactions
- (Glc)3 (GlcNAc)2 (Man)9 (PP-Dol)1 + Protein asparagine => Dolichyl diphosphate + (Glc)3 (GlcNAc)2 (Man)9 (Asn)1. Protein asparagine + G00008 <=> Dolichyl diphosphate + G00009 (R05976, EC 2.4.99.18). Catalysed by dolichyl-diphosphooligosaccharide---protein glycosyltransferase: PY17X_0933400; dolichyl-diphosphooligosaccharide---protein glycosyltransferase subunit DAD1/OST2: PY17X_0212300; dolichyl-diphosphooligosaccharide---protein glycosyltransferase subunit DDOST/WBP1: PY17X_0823800.
- UDP-N-acetyl-D-glucosamine + N-Acetyl-D-glucosaminyldiphosphodolichol <=> UDP + N,N'-Chitobiosyldiphosphodolichol (R05970, EC 2.4.1.141). Catalysed by beta-1,4-N-acetylglucosaminyltransferase: PY17X_1227500; beta-1,4-N-acetylglucosaminyltransferase: PY17X_0309000.
